Anaplerotic Reactions in Oceanicola granulosus HTCC2516
Subsystem of EMBL GEMs Oceanicola granulosus HTCC2516, a genome-scale metabolic model of Oceanicola granulosus HTCC2516. It holds 5 reactions and 7 genes.
The model file names no subsystems; reactions are grouped by the subsystem or pathway that their identifiers have in BiGG, VMH, KEGG or MetaCyc, so a group may be only a fragment of its pathway.

1. Malate synthase, EC 2.3.3.9
   Acetyl-CoA + Glyoxylate + H2O -> CoA + H+ + L-Malate  (cytosol)
   Genes: WP_007254704.1

2. Malic enzyme (NADP), EC 1.1.1.40
   L-Malate + NADP+ -> CO2 + NADPH + Pyruvate  (cytosol)
   Genes: WP_007255792.1 or WP_007256100.1

3. Inorganic diphosphatase, EC 3.6.1.1
   H2O + Diphosphate -> H+ + 2 Phosphate  (cytosol)
   Genes: WP_007254000.1 or WP_007254475.1 or WP_007256726.1

4. Inorganic triphosphatase, EC 3.6.1.25
   H2O + Inorganic triphosphate -> H+ + Phosphate + Diphosphate  (cytosol)
   Genes: WP_007254000.1 or WP_007254475.1

5. Phosphoenolpyruvate carboxykinase, EC 4.1.1.49
   ATP + Oxaloacetate -> ADP + CO2 + Phosphoenolpyruvate  (cytosol)
   Genes: WP_007255263.1